Pathway: Nitrotoluene degradation - Oricola thermophila
KEGG pathway orm00633
Organism: Oricola thermophila (Prokaryotes > Bacteria > Alphaproteobacteria > Oricola)
Projected from a reference pathway through KEGG orthologs, so not all of it need apply to this organism.
Class: Metabolism > Xenobiotics biodegradation and metabolism

Reactions
  Trinitrotoluene => 4-Hydroxylamino-2,6-dinitrotoluene. Trinitrotoluene + 2 NADPH + 2 H+ <=> 4-Hydroxylamino-2,6-dinitrotoluene + 2 NADP+ + H2O (R08014, EC 1.-.-.-). Catalysed by nitroreductase / dihydropteridine reductase: nfsB (HTY61_16485).
  2,4-Diamino-6-nitrotoluene <=> 2,4-Diamino-6-hydroxylaminotoluene (R08034, EC 1.12.99.6). Catalysed by hydrogenase large subunit: HTY61_01940; hydrogenase small subunit: HTY61_01935; uptake hydrogenase small subunit: HTY61_02030; uptake hydrogenase large subunit: HTY61_01985, HTY61_02035.
  Trinitrotoluene => 4-Hydroxylamino-2,6-dinitrotoluene. Trinitrotoluene + 2 NADH + 2 H+ <=> 4-Hydroxylamino-2,6-dinitrotoluene + 2 NAD+ + H2O (R08017, EC 1.-.-.-). Catalysed by nitroreductase / dihydropteridine reductase: nfsB.
  Trinitrotoluene => 2-Hydroxylamino-4,6-dinitrotoluene. Trinitrotoluene + 2 NADH + 2 H+ <=> 2-Hydroxylamino-4,6-dinitrotoluene + 2 NAD+ + H2O (R08042, EC 1.-.-.-). Catalysed by nitroreductase / dihydropteridine reductase: nfsB.
